Pathway: Valine, leucine and isoleucine degradation - Dryobates pubescens (Downy woodpecker)
KEGG pathway dpub00280
Organism: Dryobates pubescens (Downy woodpecker) (Eukaryotes > Animals > Birds > other Telluraves)
Genes are placed on KEGG's reference pathway by orthology. The organism may not use every step.
Class: Metabolism > Amino acid metabolism

Propanoyl-CoA metabolism, propanoyl-CoA => succinyl-CoA (module M00741, complete in this genome):
Step 1: Propanoyl-CoA => (S)-Methylmalonyl-CoA. ATP + Propanoyl-CoA + HCO3- <=> ADP + Orthophosphate + (S)-Methylmalonyl-CoA (R01859, EC 6.4.1.3). Catalysed by propionyl-CoA carboxylase alpha subunit: PCCA (104304504); propionyl-CoA carboxylase beta subunit: PCCB (104309984).
Step 2: (S)-Methylmalonyl-CoA <=> (R)-Methylmalonyl-CoA. (R)-Methylmalonyl-CoA <=> (S)-Methylmalonyl-CoA (R02765, EC 5.1.99.1). Catalysed by methylmalonyl-CoA/ethylmalonyl-CoA epimerase: MCEE (104309915).
Step 3: (R)-Methylmalonyl-CoA <=> Succinyl-CoA (R00833, EC 5.4.99.2). Catalysed by methylmalonyl-CoA mutase: MMUT (104304538).

Leucine degradation, leucine => acetoacetate + acetyl-CoA (module M00036, partly present):
Step 1: L-Leucine <=> 4-Methyl-2-oxopentanoate. L-Leucine + 2-Oxoglutarate <=> 4-Methyl-2-oxopentanoate + L-Glutamate (R01090, EC 2.6.1.42). Catalysed by branched-chain amino acid aminotransferase: BCAT1 (104305336).
Step 2: 4-Methyl-2-oxopentanoate + Enzyme N6-(lipoyl)lysine => [Dihydrolipoyllysine-residue (2-methylpropanoyl)transferase] S-(3-methylbutanoyl)dihydrolipoyllysine. 4-Methyl-2-oxopentanoate + Thiamin diphosphate <=> 3-Methyl-1-hydroxybutyl-ThPP + CO2 (R07601, EC 1.2.4.4). Catalysed by 2-oxoisovalerate dehydrogenase E1 component subunit beta: BCKDHB (104306458). Then: 3-Methyl-1-hydroxybutyl-ThPP + Enzyme N6-(lipoyl)lysine <=> [Dihydrolipoyllysine-residue (2-methylpropanoyl)transferase] S-(3-methylbutanoyl)dihydrolipoyllysine + Thiamin diphosphate (R07602, EC 1.2.4.4). Catalysed by 2-oxoisovalerate dehydrogenase E1 component subunit beta: BCKDHB.
Step 3: [Dihydrolipoyllysine-residue (2-methylpropanoyl)transferase] S-(3-methylbutanoyl)dihydrolipoyllysine => 3-Methylbutanoyl-CoA + Enzyme N6-(dihydrolipoyl)lysine. 3-Methylbutanoyl-CoA + Enzyme N6-(dihydrolipoyl)lysine <=> CoA + [Dihydrolipoyllysine-residue (2-methylpropanoyl)transferase] S-(3-methylbutanoyl)dihydrolipoyllysine (R04097, EC 2.3.1.168). Catalysed by 2-oxoisovalerate dehydrogenase E2 component (dihydrolipoyl transacylase): DBT (104304612).
Step 4: Enzyme N6-(dihydrolipoyl)lysine => Enzyme N6-(lipoyl)lysine. Enzyme N6-(dihydrolipoyl)lysine + NAD+ <=> Enzyme N6-(lipoyl)lysine + NADH + H+ (R07618, EC 1.8.1.4). Catalysed by dihydrolipoyl dehydrogenase: DLD (104308930).
Step 5: From the product of step 3: 3-Methylbutanoyl-CoA => 3-Methylcrotonyl-CoA. 3-Methylbutanoyl-CoA + FAD <=> 3-Methylcrotonyl-CoA + FADH2 (R04095, EC 1.3.8.4, 1.3.8.7). Catalysed by acyl-CoA dehydrogenase: ACADM (104309388); isovaleryl-CoA dehydrogenase: IVD (104298402).
Step 6: 3-Methylcrotonyl-CoA => 3-Methylglutaconyl-CoA. ATP + 3-Methylcrotonyl-CoA + HCO3- <=> ADP + Orthophosphate + 3-Methylglutaconyl-CoA (R04138, EC 6.4.1.4). Catalysed by 3-methylcrotonyl-CoA carboxylase alpha subunit: MCCC1 (104303031); 3-methylcrotonyl-CoA carboxylase beta subunit: MCCC2 (104296636), 104307993.
Step 7: 3-Methylglutaconyl-CoA <=> (S)-3-Hydroxy-3-methylglutaryl-CoA. (S)-3-Hydroxy-3-methylglutaryl-CoA <=> 3-Methylglutaconyl-CoA + H2O (R02085, EC 4.2.1.18). Catalysed by methylglutaconyl-CoA hydratase: AUH (104301141).
Step 8: (S)-3-Hydroxy-3-methylglutaryl-CoA => Acetoacetate. (S)-3-Hydroxy-3-methylglutaryl-CoA <=> Acetyl-CoA + Acetoacetate (R01360, EC 4.1.3.4). Catalysed by hydroxymethylglutaryl-CoA lyase: HMGCL (104307385), HMGCLL1 (104310239).

Further reactions:
3-Methyl-2-oxobutanoic acid + Thiamin diphosphate => 2-Methyl-1-hydroxypropyl-ThPP. 3-Methyl-2-oxobutanoic acid + Thiamin diphosphate <=> 2-Methyl-1-hydroxypropyl-ThPP + CO2 (R07599, EC 1.2.4.4). Catalysed by 2-oxoisovalerate dehydrogenase E1 component subunit beta: BCKDHB.
2-Methyl-1-hydroxypropyl-ThPP + Enzyme N6-(lipoyl)lysine <=> [Dihydrolipoyllysine-residue (2-methylpropanoyl)transferase] S-(2-methylpropanoyl)dihydrolipoyllysine + Thiamin diphosphate (R07600, EC 1.2.4.4). Catalysed by 2-oxoisovalerate dehydrogenase E1 component subunit beta: BCKDHB.
(S)-3-Methyl-2-oxopentanoic acid + Thiamin diphosphate => 2-Methyl-1-hydroxybutyl-ThPP. (S)-3-Methyl-2-oxopentanoic acid + Thiamin diphosphate <=> 2-Methyl-1-hydroxybutyl-ThPP + CO2 (R07603, EC 1.2.4.4). Catalysed by 2-oxoisovalerate dehydrogenase E1 component subunit beta: BCKDHB.
Enzyme N6-(lipoyl)lysine + 2-Methyl-1-hydroxybutyl-ThPP => [Dihydrolipoyllysine-residue (2-methylpropanoyl)transferase] S-(2-methylbutanoyl)dihydrolipoyllysine + Thiamin diphosphate. 2-Methyl-1-hydroxybutyl-ThPP + Enzyme N6-(lipoyl)lysine <=> [Dihydrolipoyllysine-residue (2-methylpropanoyl)transferase] S-(2-methylbutanoyl)dihydrolipoyllysine + Thiamin diphosphate (R07604, EC 1.2.4.4). Catalysed by 2-oxoisovalerate dehydrogenase E1 component subunit beta: BCKDHB.
[Dihydrolipoyllysine-residue (2-methylpropanoyl)transferase] S-(2-methylbutanoyl)dihydrolipoyllysine => (S)-2-Methylbutanoyl-CoA + Enzyme N6-(dihydrolipoyl)lysine. (S)-2-Methylbutanoyl-CoA + Enzyme N6-(dihydrolipoyl)lysine <=> CoA + [Dihydrolipoyllysine-residue (2-methylpropanoyl)transferase] S-(2-methylbutanoyl)dihydrolipoyllysine (R03174, EC 2.3.1.168). Catalysed by 2-oxoisovalerate dehydrogenase E2 component (dihydrolipoyl transacylase): DBT.
(S)-2-Methylbutanoyl-CoA => 2-Methylbut-2-enoyl-CoA. (S)-2-Methylbutanoyl-CoA + Acceptor <=> 2-Methylbut-2-enoyl-CoA + Reduced acceptor (R03172, EC 1.3.8.1, 1.3.8.5, 1.3.8.7). Catalysed by butyryl-CoA dehydrogenase: ACADS (104309051); acyl-CoA dehydrogenase: ACADM; short-chain 2-methylacyl-CoA dehydrogenase: ACADSB (104309153).
2-Methylbut-2-enoyl-CoA => (2S,3S)-3-Hydroxy-2-methylbutanoyl-CoA. (2S,3S)-3-Hydroxy-2-methylbutanoyl-CoA <=> 2-Methylbut-2-enoyl-CoA + H2O (R04204, EC 4.2.1.17). Catalysed by enoyl-CoA hydratase / 3-hydroxyacyl-CoA dehydrogenase / 3,2-trans-enoyl-CoA isomerase: EHHADH (104305530); enoyl-CoA hydratase / long-chain 3-hydroxyacyl-CoA dehydrogenase: HADHA (104304364).
(2S,3S)-3-Hydroxy-2-methylbutanoyl-CoA <=> 2-Methylacetoacetyl-CoA. (2S,3S)-3-Hydroxy-2-methylbutanoyl-CoA + NAD+ <=> 2-Methylacetoacetyl-CoA + NADH + H+ (R04203, EC 1.1.1.35). Catalysed by 3-hydroxyacyl-CoA dehydrogenase: HADH (104301798); enoyl-CoA hydratase / 3-hydroxyacyl-CoA dehydrogenase / 3,2-trans-enoyl-CoA isomerase: EHHADH.
2-Methylacetoacetyl-CoA => Propanoyl-CoA + Acetyl-CoA. Propanoyl-CoA + Acetyl-CoA <=> CoA + 2-Methylacetoacetyl-CoA (R00927, EC 2.3.1.16). Catalysed by acetyl-CoA acyltransferase: HADHB (104304357); acetyl-CoA acyltransferase 1: ACAA1 (104298978).
Acetyl-CoA <=> Acetoacetyl-CoA. 2 Acetyl-CoA <=> CoA + Acetoacetyl-CoA (R00238, EC 2.3.1.16, 2.3.1.9). Catalysed by acetyl-CoA C-acetyltransferase: ACAT1 (104306319), ACAT2 (104307718); acetyl-CoA acyltransferase: HADHB; acetyl-CoA acyltransferase 1: ACAA1.
Acetyl-CoA + Acetoacetyl-CoA => (S)-3-Hydroxy-3-methylglutaryl-CoA. (S)-3-Hydroxy-3-methylglutaryl-CoA + CoA <=> Acetyl-CoA + H2O + Acetoacetyl-CoA (R01978, EC 2.3.3.10). Catalysed by hydroxymethylglutaryl-CoA synthase: HMGCS2 (104298217), HMGCS1 (104299229).
[Dihydrolipoyllysine-residue (2-methylpropanoyl)transferase] S-(2-methylpropanoyl)dihydrolipoyllysine => 2-Methylpropanoyl-CoA + Enzyme N6-(dihydrolipoyl)lysine. 2-Methylpropanoyl-CoA + Enzyme N6-(dihydrolipoyl)lysine <=> CoA + [Dihydrolipoyllysine-residue (2-methylpropanoyl)transferase] S-(2-methylpropanoyl)dihydrolipoyllysine (R02662, EC 2.3.1.168). Catalysed by 2-oxoisovalerate dehydrogenase E2 component (dihydrolipoyl transacylase): DBT.
2-Methylpropanoyl-CoA => 2-Methylprop-2-enoyl-CoA. 2-Methylpropanoyl-CoA + Acceptor <=> 2-Methylprop-2-enoyl-CoA + Reduced acceptor (R02661, EC 1.3.8.1, 1.3.8.5, 1.3.8.7, 1.3.99.-). Catalysed by butyryl-CoA dehydrogenase: ACADS; acyl-CoA dehydrogenase: ACADM; short-chain 2-methylacyl-CoA dehydrogenase: ACADSB; isobutyryl-CoA dehydrogenase: ACAD8 (104304036).
2-Methylprop-2-enoyl-CoA => (S)-3-Hydroxyisobutyryl-CoA. 2-Methylprop-2-enoyl-CoA + H2O <=> (S)-3-Hydroxyisobutyryl-CoA (R04224, EC 4.2.1.17). Catalysed by enoyl-CoA hydratase / 3-hydroxyacyl-CoA dehydrogenase / 3,2-trans-enoyl-CoA isomerase: EHHADH; enoyl-CoA hydratase / long-chain 3-hydroxyacyl-CoA dehydrogenase: HADHA.
(S)-3-Hydroxyisobutyryl-CoA => (S)-3-Hydroxyisobutyrate. (S)-3-Hydroxyisobutyryl-CoA + H2O <=> CoA + (S)-3-Hydroxyisobutyrate (R05064, EC 3.1.2.4). Catalysed by 3-hydroxyisobutyryl-CoA hydrolase: HIBCH (104309853).
(S)-Methylmalonate semialdehyde => Methylmalonate. (S)-Methylmalonate semialdehyde + NAD+ + H2O <=> Methylmalonate + NADH + H+ (R03869, EC 1.2.1.3). Catalysed by aldehyde dehydrogenase (NAD+): 104302807, ALDH3A2 (104302808), ALDH2 (104308419); aldehyde dehydrogenase family 9 member A1: ALDH9A1 (104301538); aldehyde dehydrogenase family 7 member A1: ALDH7A1 (104299619).
Methylmalonate => (R)-Methylmalonyl-CoA. Methylmalonate + CoA + ATP <=> (R)-Methylmalonyl-CoA + AMP + Diphosphate (R03383, EC 6.2.1.-). Catalysed by malonyl-CoA/methylmalonyl-CoA synthetase: ACSF3 (104303774).
(S)-Methylmalonate semialdehyde => Methylmalonate. Methylmalonate + Hydrogen peroxide <=> (S)-Methylmalonate semialdehyde + Oxygen + H2O (R03871, EC 1.2.3.1). Catalysed by aldehyde oxidase: AOX1 (104309286).
3-Methylcrotonyl-CoA <=> 3-Hydroxyisovaleryl-CoA. 3-Hydroxyisovaleryl-CoA <=> 3-Methylcrotonyl-CoA + H2O (R04137, EC 4.2.1.17). Catalysed by enoyl-CoA hydratase / 3-hydroxyacyl-CoA dehydrogenase / 3,2-trans-enoyl-CoA isomerase: EHHADH; enoyl-CoA hydratase / long-chain 3-hydroxyacyl-CoA dehydrogenase: HADHA.
Acetoacetate <=> Acetoacetyl-CoA. Succinyl-CoA + Acetoacetate <=> Succinate + Acetoacetyl-CoA (R00410, EC 2.8.3.5). Catalysed by 3-oxoacid CoA-transferase: OXCT1 (104305645).
Acetoacetate => Acetoacetyl-CoA. ATP + Acetoacetate + CoA <=> AMP + Diphosphate + Acetoacetyl-CoA (R01357, EC 6.2.1.16). Catalysed by acetoacetyl-CoA synthetase: AACS (104308364).
L-Valine <=> 3-Methyl-2-oxobutanoic acid. L-Valine + 2-Oxoglutarate <=> 3-Methyl-2-oxobutanoic acid + L-Glutamate (R01214, EC 2.6.1.42). Catalysed by branched-chain amino acid aminotransferase: BCAT1.
(R)-3-Amino-2-methylpropanoate <=> 2-Methyl-3-oxopropanoate. (R)-3-Amino-2-methylpropanoate + Pyruvate <=> 2-Methyl-3-oxopropanoate + L-Alanine (R02050, EC 2.6.1.40). Catalysed by alanine-glyoxylate transaminase / (R)-3-amino-2-methylpropionate-pyruvate transaminase: AGXT2 (104303470).
2-Methyl-3-oxopropanoate => Propanoyl-CoA. 2-Methyl-3-oxopropanoate + CoA + NAD+ <=> Propanoyl-CoA + CO2 + NADH + H+ (R00922, EC 1.2.1.27). Catalysed by malonate-semialdehyde dehydrogenase (acetylating) / methylmalonate-semialdehyde dehydrogenase: ALDH6A1 (104308200).
L-Isoleucine => (S)-3-Methyl-2-oxopentanoic acid. L-Isoleucine + H2O + Oxygen <=> (S)-3-Methyl-2-oxopentanoic acid + Ammonia + Hydrogen peroxide (R02197, EC 1.4.3.2). Catalysed by L-amino-acid oxidase: IL4I1 (104297498).
L-Isoleucine <=> (S)-3-Methyl-2-oxopentanoic acid. L-Isoleucine + 2-Oxoglutarate <=> (S)-3-Methyl-2-oxopentanoic acid + L-Glutamate (R02199, EC 2.6.1.42). Catalysed by branched-chain amino acid aminotransferase: BCAT1.
L-3-Aminoisobutanoate <=> (S)-Methylmalonate semialdehyde. L-3-Aminoisobutanoate + 2-Oxoglutarate <=> (S)-Methylmalonate semialdehyde + L-Glutamate (R04188, EC 2.6.1.22). Catalysed by 4-aminobutyrate aminotransferase / (S)-3-amino-2-methylpropionate transaminase: ABAT (104298726).

Modules complete in this genome:
Propanoyl-CoA metabolism, propanoyl-CoA => succinyl-CoA (M00741)
